beta-Lactam resistance - Thomasclavelia spiroformis
KEGG pathway tsf01501
Organism: Thomasclavelia spiroformis (Prokaryotes > Bacteria > other Bacillota > Thomasclavelia)
Genes are placed on KEGG's reference pathway by orthology. The organism may not use every step.
Class: Human Diseases > Drug resistance: antimicrobial

The beta-lactam antibiotics are the most widely used group of antibiotics, which exert their effect by interfering with the structural crosslinking of peptidoglycans in bacterial cell walls. Over the past decades, a rapid increase in the number of beta-lactam-resistant clinical isolates is observed. Bacterial resistance to beta-lactam antibiotics can be achieved by any of the following strategies: producing inactivating enzymes called beta-lactamases, altering the beta-lactam targets of penicillin-binding proteins (PBPs), reducing transport of beta-lactams into the periplasmic space via changes in porins, and using the mechanisms for exclusion of beta-lactams by way of efflux pumps. Resistance may result from intrinsic properties of organisms, through gene mutations, and through plasmid- and transposon-specified genes.

## Interactions and regulation (reference wiring, genes placed by orthology)
- Key: -> activation, -| inhibition, => induced expression, =| repressed expression, --- binding, -+- dissociation, ..> indirect effect, -/- lost interaction, ... state change.
- beta-Lactam antibiotics -| NQ543_02680 [mrcA]
- beta-Lactam antibiotics -> NQ543_01890 [oppA] group (NQ543_01890 [oppA], NQ543_01870 [oppB], NQ543_01875 [oppC], NQ543_01880 [oppD], NQ543_01885 [oppF]) (indirect effect)
- NQ543_01890 [oppA] group -> NQ543_06995 [nagZ]/NQ543_07940 [nagZ]/NQ543_11040 [nagZ] (indirect effect)

## Genes
- NQ543_06995: FIVAR domain-containing protein [K01207; EC 3.2.1.52]
- NQ543_07940: LPXTG cell wall anchor domain-containing protein [K01207; EC 3.2.1.52]
- NQ543_11040: glycoside hydrolase family 3 C-terminal domain-containing protein [K01207; EC 3.2.1.52]
- NQ543_01890: peptide ABC transporter substrate-binding protein [K15580]
- NQ543_01870: ABC transporter permease [K15581]
- NQ543_01875: ABC transporter permease [K15582]
- NQ543_01880: ABC transporter ATP-binding protein [K15583]
- NQ543_01885: dipeptide ABC transporter ATP-binding protein [K10823]
- NQ543_02680: penicillin-binding protein [K05366; EC 2.4.99.28, 3.4.16.4]
